MapMan bin: Coenzyme metabolism > chlorophyll metabolism > chlorophyll biosynthesis > de novo phytyl-diphosphate biosynthesis
Species: Miscanthus sinensis
Database: MapMan bin assignment (PLAZA 5.0)
Identifier: 7.13.1.8
Parent bin: Coenzyme metabolism > chlorophyll metabolism > chlorophyll biosynthesis
Child terms with annotated genes: Coenzyme metabolism > chlorophyll metabolism > chlorophyll biosynthesis > de novo phytyl-diphosphate biosynthesis > geranylgeranyl reductase (CHLP) (3)

Coenzyme metabolism > chlorophyll metabolism > chlorophyll biosynthesis > de novo phytyl-diphosphate biosynthesis > geranylgeranyl reductase (CHLP) (3):
- Misin08G270400
- Misin07G481400
- Misin05G121000
